Pathway: One carbon pool by folate - Actinoplanes oblitus
KEGG pathway aou00670
Organism: Actinoplanes oblitus (Prokaryotes > Bacteria > Actinomycetota > Actinoplanes)
Projected from a reference pathway through KEGG orthologs, so not all of it need apply to this organism.
Only part of this genome's gene assignments is listed here.
Class: Metabolism > Metabolism of cofactors and vitamins

## Cysteine biosynthesis, homocysteine + serine => cysteine (module M00338, complete in this genome)
(1) L-Serine + L-Homocysteine => L-Cystathionine. L-Serine + L-Homocysteine <=> L-Cystathionine + H2O (R01290, EC 4.2.1.22). Catalysed by cystathionine beta-synthase: ACTOB_000788.
(2) L-Cystathionine => L-Cysteine. L-Cystathionine + H2O <=> L-Cysteine + Ammonia + 2-Oxobutanoate (R01001, EC 4.4.1.1). Catalysed by cystathionine gamma-lyase: ACTOB_007618.

## Methionine degradation (module M00035, partly present)
(1) L-Methionine => S-Adenosyl-L-methionine. Orthophosphate + Diphosphate + S-Adenosyl-L-methionine <=> ATP + L-Methionine + H2O (R00177, EC 2.5.1.6). Catalysed by S-adenosylmethionine synthetase: metK (ACTOB_006732).
(2) S-Adenosyl-L-methionine => S-Adenosyl-L-homocysteine. Reaction R04858.
(3) S-Adenosyl-L-homocysteine => L-Homocysteine. S-Adenosyl-L-homocysteine + H2O <=> Adenosine + L-Homocysteine (R00192, EC 3.13.2.1). Catalysed by adenosylhomocysteinase: ahcY (ACTOB_000436).
(4) L-Serine + L-Homocysteine => L-Cystathionine. Reaction R01290 (ACTOB_000788), as in step 1 of module M00338.

## C1-unit interconversion, prokaryotes (module M00140, partly present)
(1) Tetrahydrofolate <=> 5,10-Methylenetetrahydrofolate. 5,10-Methylenetetrahydrofolate + Glycine + H2O <=> Tetrahydrofolate + L-Serine (R00945, EC 2.1.2.1). Catalysed by glycine hydroxymethyltransferase: ACTOB_000419, glyA (ACTOB_007736).
(2) 5,10-Methylenetetrahydrofolate <=> 5,10-Methenyltetrahydrofolate. 5,10-Methylenetetrahydrofolate + NADP+ <=> 5,10-Methenyltetrahydrofolate + NADPH (R01220, EC 1.5.1.5). Catalysed by methylenetetrahydrofolate dehydrogenase (NADP+) / methenyltetrahydrofolate cyclohydrolase: ACTOB_007387.
(3) 5,10-Methenyltetrahydrofolate <=> 10-Formyltetrahydrofolate. 5,10-Methenyltetrahydrofolate + H2O <=> 10-Formyltetrahydrofolate + H+ (R01655, EC 3.5.4.9). Catalysed by methylenetetrahydrofolate dehydrogenase (NADP+) / methenyltetrahydrofolate cyclohydrolase: ACTOB_007387.
(4) 10-Formyltetrahydrofolate <=> Tetrahydrofolate. Reaction R00943.

## Further reactions
  Betaine aldehyde => Betaine. Betaine aldehyde + NAD+ + H2O <=> Betaine + NADH + 2 H+ (R02565, EC 1.2.1.8). Catalysed by betaine-aldehyde dehydrogenase: ACTOB_002470, ACTOB_002482.
  Betaine aldehyde => Betaine. Betaine aldehyde + NADP+ + H2O <=> Betaine + NADPH + 2 H+ (R02566, EC 1.2.1.8). Catalysed by betaine-aldehyde dehydrogenase: ACTOB_002470, ACTOB_002482.
  5-Methyltetrahydrofolate <=> Tetrahydrofolate. 5-Methyltetrahydrofolate + L-Homocysteine <=> Tetrahydrofolate + L-Methionine (R00946, EC 2.1.1.13). Catalysed by 5-methyltetrahydrofolate--homocysteine methyltransferase: metH (ACTOB_001901).
  Tetrahydrofolate <=> 5,10-Methylenetetrahydrofolate. [Protein]-S8-aminomethyldihydrolipoyllysine + Tetrahydrofolate <=> Dihydrolipoylprotein + 5,10-Methylenetetrahydrofolate + Ammonia (R04125, EC 2.1.2.10). Catalysed by glycine cleavage system T protein (aminomethyltransferase): gcvT (ACTOB_001591), gcvT (ACTOB_005335).
  5,10-Methylenetetrahydrofolate <=> Dihydrofolate. dUMP + 5,10-Methylenetetrahydrofolate <=> Dihydrofolate + dTMP (R02101, EC 2.1.1.45). Catalysed by thymidylate synthase: ACTOB_007367.
  Dihydrofolate <=> Tetrahydrofolate. Tetrahydrofolate + NAD+ <=> Dihydrofolate + NADH + H+ (R00936, EC 1.5.1.3). Catalysed by dihydrofolate reductase: ACTOB_007366.
  Dihydrofolate <=> Tetrahydrofolate. Tetrahydrofolate + NADP+ <=> Dihydrofolate + NADPH + H+ (R00939, EC 1.5.1.3). Catalysed by dihydrofolate reductase: ACTOB_007366.
  5,10-Methylenetetrahydrofolate => 5-Methyltetrahydrofolate. 5-Methyltetrahydrofolate + NAD+ <=> 5,10-Methylenetetrahydrofolate + NADH + H+ (R07168, EC 1.5.1.54). Catalysed by methylenetetrahydrofolate reductase (NADH): metF (ACTOB_001668).
  5,10-Methenyltetrahydrofolate => Folinic acid. Folinic acid <=> 5,10-Methenyltetrahydrofolate + H2O (R02300, EC 2.1.2.10). Catalysed by glycine cleavage system T protein (aminomethyltransferase): gcvT.
  Folinic acid => 5,10-Methenyltetrahydrofolate. ATP + Folinic acid + H+ <=> ADP + Orthophosphate + 5,10-Methenyltetrahydrofolate (R02301, EC 6.3.3.2). Catalysed by 5-formyltetrahydrofolate cyclo-ligase: ACTOB_008151.
  5,10-Methenyltetrahydrofolate => Tetrahydrofolate. 5'-Phosphoribosylglycinamide + 5,10-Methenyltetrahydrofolate + H2O <=> 5'-Phosphoribosyl-N-formylglycinamide + Tetrahydrofolate (R04326, EC 2.1.2.2). Catalysed by phosphoribosylglycinamide formyltransferase 1: purN (ACTOB_000735).
  10-Formyltetrahydrofolate => Tetrahydrofolate. 10-Formyltetrahydrofolate + H2O <=> Formate + Tetrahydrofolate (R00944, EC 3.5.1.10). Catalysed by formyltetrahydrofolate deformylase: purU (ACTOB_002096).
  10-Formyltetrahydrofolate <=> Tetrahydrofolate. 10-Formyltetrahydrofolate + 5'-Phosphoribosylglycinamide <=> Tetrahydrofolate + 5'-Phosphoribosyl-N-formylglycinamide (R04325, EC 2.1.2.2). Catalysed by phosphoribosylglycinamide formyltransferase 1: purN.
  10-Formyltetrahydrofolate <=> Tetrahydrofolate. 10-Formyltetrahydrofolate + 1-(5'-Phosphoribosyl)-5-amino-4-imidazolecarboxamide <=> Tetrahydrofolate + 1-(5'-Phosphoribosyl)-5-formamido-4-imidazolecarboxamide (R04560, EC 2.1.2.3). Catalysed by phosphoribosylaminoimidazolecarboxamide formyltransferase / IMP cyclohydrolase: purH (ACTOB_000736), ACTOB_005098.
  Folate => Tetrahydrofolate. Tetrahydrofolate + 2 NAD+ <=> Folate + 2 NADH + 2 H+ (R00937, EC 1.5.1.3). Catalysed by dihydrofolate reductase: ACTOB_007366.
  Folate => Tetrahydrofolate. Tetrahydrofolate + 2 NADP+ <=> Folate + 2 NADPH + 2 H+ (R00940, EC 1.5.1.3). Catalysed by dihydrofolate reductase: ACTOB_007366.
  Folate <=> Dihydrofolate. Dihydrofolate + NAD+ <=> Folate + NADH + H+ (R02235, EC 1.5.1.3). Catalysed by dihydrofolate reductase: ACTOB_007366.
  Folate <=> Dihydrofolate. Dihydrofolate + NADP+ <=> Folate + NADPH + H+ (R02236, EC 1.5.1.3). Catalysed by dihydrofolate reductase: ACTOB_007366.

## Other genes on the map
  gcvP (ACTOB_005236): aminomethyl-transferring glycine dehydrogenase [K00281; EC 1.4.4.2]
  lpdA (ACTOB_001588): dihydrolipoyl dehydrogenase [K00382; EC 1.8.1.4]
  lpdA (ACTOB_002059): dihydrolipoyl dehydrogenase [K00382; EC 1.8.1.4]
  gcvH (ACTOB_005334): glycine cleavage system protein GcvH [K02437]
  gcvH (ACTOB_005608): glycine cleavage system protein GcvH [K02437]

## Modules complete in this genome
  Tetrahydrofolate biosynthesis, GTP => THF (M00126)
  Cysteine biosynthesis, homocysteine + serine => cysteine (M00338)
  Glycine cleavage system (M00621)
